Cell wall organisation > pectin > modification and degradation > pectin-dependent cell adhesion > pectin methyltransferase *(QUA2)
Solanum tuberosum, MapMan bin assignment (Mercator4 v7, UniTato)

Identifier: 21.3.5.5.2
Parent bin: Cell wall organisation > pectin > modification and degradation > pectin-dependent cell adhesion

Genes assigned to this bin (3):
- Soltu.DM.05G000640
- Soltu.DM.04G000570
- Soltu.DM.01G008300
